D-ribose degradation in Paenibacillus endophyticus

Class: Carbohydrate metabolism. Proteins placed by automatic annotation (unreviewed entries).

Sub-pathway: D-ribose 5-phosphate from beta-D-ribopyranose
Step 2 of 2: ribokinase (EC 2.7.1.15). Genes: rbsK (FHS16_000828, A0A7W5C4Y7)
  D-ribose + ATP = D-ribose 5-phosphate + ADP + H(+) [RHEA:13697]
